One subsystem of EMBL GEMs Serinicoccus marinus DSM 15273, a genome-scale metabolic model of Serinicoccus marinus DSM 15273: 77 reactions and 14 genes.
The model file names no subsystems; reactions are grouped by the subsystem or pathway that their identifiers have in BiGG, VMH, KEGG or MetaCyc, so a group may be only a fragment of its pathway.

1. 2-acyl-glycerophospho-ethanolamine acyltransferase (n-C12:0)
   2-Acyl-sn-glycero-3-phosphoethanolamine (n-C12:0) + ATP + Dodecanoate (n-C12:0) → AMP + Phosphatidylethanolamine (didodecanoyl, n-C12:0) + Diphosphate  (cytosol)

2. 2-acyl-glycerophospho-ethanolamine acyltransferase (n-C14:0)
   2-Acyl-sn-glycero-3-phosphoethanolamine (n-C14:0) + ATP + Tetradecanoate (n-C14:0) → AMP + Phosphatidylethanolamine (ditetradecanoyl, n-C14:0) + Diphosphate  (cytosol)

3. 2-acyl-glycerophospho-ethanolamine acyltransferase (n-C14:1)
   2-Acyl-sn-glycero-3-phosphoethanolamine (n-C14:1) + ATP + Tetradecenoate (n-C14:1) → AMP + Phosphatidylethanolamine (ditetradec-7-enoyl, n-C14:1) + Diphosphate  (cytosol)

4. Acyl-(acyl carrier protein):phosphate acyltransferase (C18:1)
   H+ + Cis-octadec-11-enoyl-[acyl-carrier protein] (n-C18:1) + Phosphate → Acyl carrier protein + Octadecanoyl-phosphate (n-C18:1)  (cytosol)

5. Acylphosphatase (C18:1)
   H2O + Octadecanoyl-phosphate (n-C18:1) → 2 H+ + Octadecenoate (n-C18:1) + Phosphate  (cytosol)
   Genes: WP_022926131.1

6. 2-acyl-glycerophospho-ethanolamine acyltransferase (n-C18:1)
   2-Acyl-sn-glycero-3-phosphoethanolamine (n-C18:1) + ATP + Octadecenoate (n-C18:1) → AMP + Phosphatidylethanolamine (dioctadec-11-enoyl, n-C18:1) + Diphosphate  (cytosol)

7. 2-acyl-glycerophospho-glycerol acyltransferase (n-C18:1)
   2-Acyl-sn-glycero-3-phosphoglycerol (n-C18:1) + ATP + Octadecenoate (n-C18:1) → AMP + Phosphatidylglycerol (dioctadec-11-enoyl, n-C18:1) + Diphosphate  (cytosol)

8. Diacylglycerol kinase (n-C12:0)
   1,2-Diacyl-sn-glycerol (didodecanoyl, n-C12:0) + ATP → ADP + H+ + 1,2-didodecanoyl-sn-glycerol 3-phosphate  (cytosol)
   Genes: WP_084485038.1

9. CDP-diacylglycerol synthetase (n-C12:0), EC 2.7.7.41
   CTP + H+ + 1,2-didodecanoyl-sn-glycerol 3-phosphate → CDP-1,2-didodecanoylglycerol + Diphosphate  (cytosol)

10. Phosphatidylglycerol synthase (n-C12:0), EC 2.7.8.5
   CDP-1,2-didodecanoylglycerol + Glycerol 3-phosphate → CMP + H+ + Phosphatidylglycerophosphate (didodecanoyl, n-C12:0)  (cytosol)

11. Phosphatidylglycerol phosphate phosphatase (n-C14:0), EC 3.1.3.27
   H2O + Phosphatidylglycerophosphate (didodecanoyl, n-C12:0) → Phosphatidylglycerol (didodecanoyl, n-C12:0) + Phosphate  (cytosol)

12. Diacylglycerol kinase (n-C14:0)
   1,2-Diacyl-sn-glycerol (ditetradecanoyl, n-C14:0) + ATP → ADP + H+ + 1,2-ditetradecanoyl-sn-glycerol 3-phosphate  (cytosol)
   Genes: WP_084485038.1

13. CDP-diacylglycerol synthetase (n-C14:0), EC 2.7.7.41
   CTP + H+ + 1,2-ditetradecanoyl-sn-glycerol 3-phosphate → CDP-1,2-ditetradecanoylglycerol + Diphosphate  (cytosol)

14. Phosphatidylglycerol synthase (n-C14:0)
   CDP-1,2-ditetradecanoylglycerol + Glycerol 3-phosphate → CMP + H+ + Phosphatidylglycerophosphate (ditetradecanoyl, n-C14:0)  (cytosol)

15. Phosphatidylglycerol phosphate phosphatase (n-C14:0)
   H2O + Phosphatidylglycerophosphate (ditetradecanoyl, n-C14:0) → Phosphatidylglycerol (ditetradecanoyl, n-C14:0) + Phosphate  (cytosol)

16. Diacylglycerol kinase (n-C14:1)
   1,2-Diacyl-sn-glycerol (ditetradec-7-enoyl, n-C14:1) + ATP → ADP + H+ + 1,2-ditetradec-7-enoyl-sn-glycerol 3-phosphate  (cytosol)
   Genes: WP_084485038.1

17. CDP-diacylglycerol synthetase (n-C14:1), EC 2.7.7.41
   CTP + H+ + 1,2-ditetradec-7-enoyl-sn-glycerol 3-phosphate → CDP-1,2-ditetradec-7-enoylglycerol + Diphosphate  (cytosol)

18. Phosphatidylglycerol synthase (n-C14:1)
   CDP-1,2-ditetradec-7-enoylglycerol + Glycerol 3-phosphate → CMP + H+ + Phosphatidylglycerophosphate (ditetradec-7-enoyl, n-C14:1)  (cytosol)

19. Phosphatidylglycerol phosphate phosphatase (n-C14:1)
   H2O + Phosphatidylglycerophosphate (ditetradec-7-enoyl, n-C14:1) → Phosphatidylglycerol (ditetradec-7-enoyl, n-C14:1) + Phosphate  (cytosol)

20. Diacylglycerol kinase (n-C16:0), EC 2.7.1.107
   1,2-Diacyl-sn-glycerol (dihexadecanoyl, n-C16:0) + ATP → ADP + H+ + 1,2-dihexadecanoyl-sn-glycerol 3-phosphate  (cytosol)
   Genes: WP_022923583.1 or WP_084485038.1

21. CDP-diacylglycerol synthetase (n-C16:0), EC 2.7.7.41
   CTP + H+ + 1,2-dihexadecanoyl-sn-glycerol 3-phosphate → CDP-1,2-dihexadecanoylglycerol + Diphosphate  (cytosol)
   Genes: WP_022926091.1

22. Phosphatidylglycerol synthase (n-C16:0), EC 2.7.8.5
   CDP-1,2-dihexadecanoylglycerol + Glycerol 3-phosphate → CMP + H+ + Phosphatidylglycerophosphate (dihexadecanoyl, n-C16:0)  (cytosol)
   Genes: WP_022923917.1 or WP_022924937.1

23. Phosphatidylglycerol phosphate phosphatase (n-C16:0), EC 3.1.3.27
   H2O + Phosphatidylglycerophosphate (dihexadecanoyl, n-C16:0) → Phosphatidylglycerol (dihexadecanoyl, n-C16:0) + Phosphate  (cytosol)

24. Phosphatidylserine syntase (n-C16:0), EC 2.7.8.8
   CDP-1,2-dihexadecanoylglycerol + L-Serine → CMP + H+ + Phosphatidylserine (dihexadecanoyl, n-C16:0)  (cytosol)

25. Phosphatidylserine decarboxylase (n-C16:0), EC 4.1.1.65
   H+ + Phosphatidylserine (dihexadecanoyl, n-C16:0) → CO2 + Phosphatidylethanolamine (dihexadecanoyl, n-C16:0)  (cytosol)

26. Diacylglycerol kinase (n-C18:0)
   1,2-Diacyl-sn-glycerol (dioctadecanoyl, n-C18:0) + ATP → ADP + H+ + 1,2-dioctadecanoyl-sn-glycerol 3-phosphate  (cytosol)
   Genes: WP_084485038.1

27. CDP-diacylglycerol synthetase (n-C18:0), EC 2.7.7.41
   CTP + H+ + 1,2-dioctadecanoyl-sn-glycerol 3-phosphate → CDP-1,2-dioctadecanoylglycerol + Diphosphate  (cytosol)

28. Phosphatidylglycerol synthase (n-C18:0), EC 2.7.8.5
   CDP-1,2-dioctadecanoylglycerol + Glycerol 3-phosphate → CMP + H+ + Phosphatidylglycerophosphate (dioctadecanoyl, n-C18:0)  (cytosol)

29. Phosphatidylglycerol phosphate phosphatase (n-C18:0), EC 3.1.3.27
   H2O + Phosphatidylglycerophosphate (dioctadecanoyl, n-C18:0) → Phosphatidylglycerol (dioctadecanoyl, n-C18:0) + Phosphate  (cytosol)

30. Phosphatidylserine syntase (n-C18:0), EC 2.7.8.8
   CDP-1,2-dioctadecanoylglycerol + L-Serine → CMP + H+ + Phosphatidylserine (dioctadecanoyl, n-C18:0)  (cytosol)

31. Phosphatidylserine decarboxylase (n-C18:0), EC 4.1.1.65
   H+ + Phosphatidylserine (dioctadecanoyl, n-C18:0) → CO2 + Phosphatidylethanolamine (dioctadecanoyl, n-C18:0)  (cytosol)

32. Diacylglycerol kinase (n-C18:1)
   1,2-Diacyl-sn-glycerol (dioctadec-11-enoyl, n-C18:1) + ATP → ADP + H+ + 1,2-dioctadec-11-enoyl-sn-glycerol 3-phosphate  (cytosol)
   Genes: WP_084485038.1

33. Lysophospholipase L2 (2-acylglycerophosphotidate, n-C16:1)
   2-hexadec-9-enoyl-sn-glycerol 3-phosphate + H2O → Glycerol 3-phosphate + 2 H+ + Hexadecenoate (n-C16:1)  (cytosol)

34. Glycerol-3-phosphate acyltransferase (C16:0), EC 2.3.1.15
   Glycerol 3-phosphate + Palmitoyl-ACP (n-C16:0ACP) → 1-hexadecanoyl-sn-glycerol 3-phosphate + Acyl carrier protein  (cytosol)

35. 1-hexadecanoyl-sn-glycerol 3-phosphate O-acyltransferase (n-C16:0), EC 2.3.1.51
   1-hexadecanoyl-sn-glycerol 3-phosphate + Palmitoyl-ACP (n-C16:0ACP) → Acyl carrier protein + 1,2-dihexadecanoyl-sn-glycerol 3-phosphate  (cytosol)
   Genes: WP_022924762.1 or WP_022926149.1

36. Glycerol-3-phosphate acyltransferase (C16:1), EC 2.3.1.15
   Glycerol 3-phosphate + Cis-hexadec-9-enoyl-[acyl-carrier protein] (n-C16:1) → 1-hexadec-9-enoyl-sn-glycerol 3-phosphate + Acyl carrier protein  (cytosol)

37. 1-hexadec-7-enoyl-sn-glycerol 3-phosphate O-acyltransferase (n-C16:1), EC 2.3.1.51
   1-hexadec-9-enoyl-sn-glycerol 3-phosphate + Cis-hexadec-9-enoyl-[acyl-carrier protein] (n-C16:1) → Acyl carrier protein + 1,2-dihexadec-9-enoyl-sn-glycerol 3-phosphate  (cytosol)
   Genes: WP_022926149.1

38. Phosphatidate phosphatase (n-C16:1)
   H2O + 1,2-dihexadec-9-enoyl-sn-glycerol 3-phosphate → 1,2-Diacyl-sn-glycerol (dihexadec-9-enoyl, n-C16:1) + Phosphate  (cytosol)

39. Diacylglycerol kinase (n-C16:1)
   1,2-Diacyl-sn-glycerol (dihexadec-9-enoyl, n-C16:1) + ATP → ADP + H+ + 1,2-dihexadec-9-enoyl-sn-glycerol 3-phosphate  (cytosol)
   Genes: WP_084485038.1

40. Glycerol-3-phosphate acyltransferase (C18:0), EC 2.3.1.15
   Glycerol 3-phosphate + Octadecanoyl-ACP (n-C18:0ACP) → 1-octadecanoyl-sn-glycerol 3-phosphate + Acyl carrier protein  (cytosol)

41. 1-octadecanoyl-sn-glycerol 3-phosphate O-acyltransferase (n-C18:0), EC 2.3.1.51
   1-octadecanoyl-sn-glycerol 3-phosphate + Octadecanoyl-ACP (n-C18:0ACP) → Acyl carrier protein + 1,2-dioctadecanoyl-sn-glycerol 3-phosphate  (cytosol)
   Genes: WP_022926149.1

42. Glycerol-3-phosphate dehydrogenase (NAD), EC 1.1.1.94
   Glycerol 3-phosphate + NAD+ ⇌ Dihydroxyacetone phosphate + H+ + NADH  (cytosol)
   Genes: WP_022925687.1 or WP_022926148.1

43. 2-acyl-glycerophospho-ethanolamine acyltransferase (n-C16:1)
   2-Acyl-sn-glycero-3-phosphoethanolamine (n-C16:1) + ATP + Hexadecenoate (n-C16:1) → AMP + Phosphatidylethanolamine (dihexadec-9enoyl, n-C16:1) + Diphosphate  (cytosol)

44. 2-acyl-glycerophospho-glycerol acyltransferase (n-C16:1)
   2-Acyl-sn-glycero-3-phosphoglycerol (n-C16:1) + ATP + Hexadecenoate (n-C16:1) → AMP + Phosphatidylglycerol (dihexadec-9-enoyl, n-C16:1) + Diphosphate  (cytosol)

45. Lysophospholipase L2 (2-acylglycerophosphoethanolamine, n-C16:0), EC 3.1.1.5
   2-Acyl-sn-glycero-3-phosphoethanolamine (n-C16:0) + H2O → Sn-Glycero-3-phosphoethanolamine + H+ + Hexadecanoate (n-C16:0)  (cytosol)
   Genes: WP_022923790.1

46. Glycerophosphodiester phosphodiesterase (Glycerophosphoethanolamine), EC 3.1.4.46
   Sn-Glycero-3-phosphoethanolamine + H2O → Ethanolamine + Glycerol 3-phosphate + H+  (cytosol)
   Genes: WP_022923798.1 or WP_022925575.1

47. Lysophospholipase L2 (2-acylglycerophosphoethanolamine, n-C18:0), EC 3.1.1.5
   2-Acyl-sn-glycero-3-phosphoethanolamine (n-C18:0) + H2O → Sn-Glycero-3-phosphoethanolamine + H+ + Octadecanoate (n-C18:0)  (cytosol)
   Genes: WP_022923790.1

48. 2-acyl-glycerophospho-ethanolamine acyltransferase (n-C18:0), EC 2.3.1.40
   2-Acyl-sn-glycero-3-phosphoethanolamine (n-C18:0) + ATP + Octadecanoate (n-C18:0) → AMP + Phosphatidylethanolamine (dioctadecanoyl, n-C18:0) + Diphosphate  (cytosol)

49. Phosphatidate phosphatase (periplasmic, n-C18:1)
   H2O + 1,2-dioctadec-11-enoyl-sn-glycerol 3-phosphate → 1,2-Diacyl-sn-glycerol (dioctadec-11-enoyl, n-C18:1) + Phosphate  (periplasm)

50. Phosphatidylglycerol phosphate phosphatase (periplasm, n-C16:0), EC 3.1.3.27
   H2O + Phosphatidylglycerophosphate (dihexadecanoyl, n-C16:0) → Phosphatidylglycerol (dihexadecanoyl, n-C16:0) + Phosphate  (periplasm)

51. Cardiolipin synthase (periplasmic, n-C16:0)
   2 Phosphatidylglycerol (dihexadecanoyl, n-C16:0) ⇌ Cardiolipin (tetrahexadecanoyl, n-C16:0) + Glycerol  (periplasm)
   Genes: WP_022925013.1

52. Cardiolipin hydrolase (periplasm, n-C16:0)
   Cardiolipin (tetrahexadecanoyl, n-C16:0) + H2O → H+ + 1,2-dihexadecanoyl-sn-glycerol 3-phosphate + Phosphatidylglycerol (dihexadecanoyl, n-C16:0)  (periplasm)

53. Phosphatidate phosphatase (periplasmic, n-C16:0), EC 3.1.3.4
   H2O + 1,2-dihexadecanoyl-sn-glycerol 3-phosphate → 1,2-Diacyl-sn-glycerol (dihexadecanoyl, n-C16:0) + Phosphate  (periplasm)

54. Phospholipase A2 (phosphatidate, n-C16:0) (periplasm), EC 3.1.1.4
   H2O + 1,2-dihexadecanoyl-sn-glycerol 3-phosphate → 1-hexadecanoyl-sn-glycerol 3-phosphate + H+ + Hexadecanoate (n-C16:0)  (periplasm)

55. Lysophospholipase L1 (2-acylglycerophosphotidate, n-C16:0) (periplasm), EC 3.1.1.5
   1-hexadecanoyl-sn-glycerol 3-phosphate + H2O → Glycerol 3-phosphate + H+ + Hexadecanoate (n-C16:0)  (periplasm)

56. Cardiolipin synthase (periplasmic, n-C12:0)
   2 Phosphatidylglycerol (didodecanoyl, n-C12:0) ⇌ Cardiolipin (tetradodecanoyl, n-C12:0) + Glycerol  (periplasm)
   Genes: WP_022925013.1

57. Cardiolipin hydrolase (periplasm, n-C12:0)
   Cardiolipin (tetradodecanoyl, n-C12:0) + H2O → H+ + 1,2-didodecanoyl-sn-glycerol 3-phosphate + Phosphatidylglycerol (didodecanoyl, n-C12:0)  (periplasm)

58. Phosphatidate phosphatase (periplasmic, n-C12:0)
   H2O + 1,2-didodecanoyl-sn-glycerol 3-phosphate → 1,2-Diacyl-sn-glycerol (didodecanoyl, n-C12:0) + Phosphate  (periplasm)

59. Cardiolipin synthase (periplasmic, n-C14:0)
   2 Phosphatidylglycerol (ditetradecanoyl, n-C14:0) ⇌ Cardiolipin (tetratetradecanoyl, n-C14:0) + Glycerol  (periplasm)
   Genes: WP_022925013.1

60. Cardiolipin hydrolase (periplasm, n-C14:0)
   Cardiolipin (tetratetradecanoyl, n-C14:0) + H2O → H+ + 1,2-ditetradecanoyl-sn-glycerol 3-phosphate + Phosphatidylglycerol (ditetradecanoyl, n-C14:0)  (periplasm)

61. Phosphatidate phosphatase (periplasmic, n-C14:0)
   H2O + 1,2-ditetradecanoyl-sn-glycerol 3-phosphate → 1,2-Diacyl-sn-glycerol (ditetradecanoyl, n-C14:0) + Phosphate  (periplasm)

62. Cardiolipin synthase (periplasmic, n-C14:1)
   2 Phosphatidylglycerol (ditetradec-7-enoyl, n-C14:1) ⇌ Cardiolipin (tetratetradec-7-enoyl, n-C14:1) + Glycerol  (periplasm)
   Genes: WP_022925013.1

63. Cardiolipin hydrolase (periplasm, n-C14:1)
   Cardiolipin (tetratetradec-7-enoyl, n-C14:1) + H2O → H+ + 1,2-ditetradec-7-enoyl-sn-glycerol 3-phosphate + Phosphatidylglycerol (ditetradec-7-enoyl, n-C14:1)  (periplasm)

64. Phosphatidate phosphatase (periplasmic, n-C14:1)
   H2O + 1,2-ditetradec-7-enoyl-sn-glycerol 3-phosphate → 1,2-Diacyl-sn-glycerol (ditetradec-7-enoyl, n-C14:1) + Phosphate  (periplasm)

65. Cardiolipin synthase (periplasmic, n-C18:0)
   2 Phosphatidylglycerol (dioctadecanoyl, n-C18:0) ⇌ Cardiolipin (tetraoctadecanoyl, n-C18:0) + Glycerol  (periplasm)
   Genes: WP_022925013.1

66. Cardiolipin hydrolase (periplasm, n-C18:0)
   Cardiolipin (tetraoctadecanoyl, n-C18:0) + H2O → H+ + 1,2-dioctadecanoyl-sn-glycerol 3-phosphate + Phosphatidylglycerol (dioctadecanoyl, n-C18:0)  (periplasm)

67. Phosphatidate phosphatase (periplasmic, n-C18:0)
   H2O + 1,2-dioctadecanoyl-sn-glycerol 3-phosphate → 1,2-Diacyl-sn-glycerol (dioctadecanoyl, n-C18:0) + Phosphate  (periplasm)

68. Phospholipase A1 (phosphatidate, n-C16:1) (periplasm)
   H2O + 1,2-dihexadec-9-enoyl-sn-glycerol 3-phosphate → 2-hexadec-9-enoyl-sn-glycerol 3-phosphate + Hexadecenoate (n-C16:1)  (periplasm)

69. Phospholipase A1 (phosphatidylethanolamine, n-C12:0) (periplasm)
   H2O + Phosphatidylethanolamine (didodecanoyl, n-C12:0) → 2-Acyl-sn-glycero-3-phosphoethanolamine (n-C12:0) + Dodecanoate (n-C12:0) + H+  (periplasm)

70. Phospholipase A1 (phosphatidylethanolamine, n-C14:0) (periplasm)
   H2O + Phosphatidylethanolamine (ditetradecanoyl, n-C14:0) → 2-Acyl-sn-glycero-3-phosphoethanolamine (n-C14:0) + H+ + Tetradecanoate (n-C14:0)  (periplasm)

71. Phospholipase A1 (phosphatidylethanolamine, n-C14:1) (periplasm)
   H2O + Phosphatidylethanolamine (ditetradec-7-enoyl, n-C14:1) → 2-Acyl-sn-glycero-3-phosphoethanolamine (n-C14:1) + H+ + Tetradecenoate (n-C14:1)  (periplasm)

72. Phospholipase A1 (phosphatidylethanolamine, n-C16:0) (periplasm), EC 3.1.1.32
   H2O + Phosphatidylethanolamine (dihexadecanoyl, n-C16:0) → 2-Acyl-sn-glycero-3-phosphoethanolamine (n-C16:0) + H+ + Hexadecanoate (n-C16:0)  (periplasm)

73. Phospholipase A1 (phosphatidylethanolamine, n-C16:1) (periplasm)
   H2O + Phosphatidylethanolamine (dihexadec-9enoyl, n-C16:1) → 2-Acyl-sn-glycero-3-phosphoethanolamine (n-C16:1) + H+ + Hexadecenoate (n-C16:1)  (periplasm)

74. Phospholipase A1 (phosphatidylethanolamine, n-C18:0) (periplasm), EC 3.1.1.32
   H2O + Phosphatidylethanolamine (dioctadecanoyl, n-C18:0) → 2-Acyl-sn-glycero-3-phosphoethanolamine (n-C18:0) + H+ + Octadecanoate (n-C18:0)  (periplasm)

75. Phospholipase A1 (phosphatidylethanolamine, n-C18:1) (periplasm)
   H2O + Phosphatidylethanolamine (dioctadec-11-enoyl, n-C18:1) → 2-Acyl-sn-glycero-3-phosphoethanolamine (n-C18:1) + H+ + Octadecenoate (n-C18:1)  (periplasm)

76. Phospholipase A1 (phosphatidylglycerol, n-C16:1) (periplasm)
   H2O + Phosphatidylglycerol (dihexadec-9-enoyl, n-C16:1) → 2-Acyl-sn-glycero-3-phosphoglycerol (n-C16:1) + H+ + Hexadecenoate (n-C16:1)  (periplasm)

77. Phospholipase A1 (phosphatidylglycerol, n-C18:1) (periplasm)
   H2O + Phosphatidylglycerol (dioctadec-11-enoyl, n-C18:1) → 2-Acyl-sn-glycero-3-phosphoglycerol (n-C18:1) + H+ + Octadecenoate (n-C18:1)  (periplasm)

Genes: WP_022924762.1, WP_022926149.1, WP_022926131.1, WP_022925013.1, WP_084485038.1, WP_022923583.1, WP_022926091.1, WP_022925687.1, WP_022926148.1, WP_022923798.1, WP_022925575.1, WP_022923790.1, WP_022923917.1, WP_022924937.1

Subsystem: Glycerophospholipid metabolism